One subsystem of EMBL GEMs Croceicoccus naphthovorans PQ 2, a genome-scale metabolic model of Croceicoccus naphthovorans PQ 2: 33 reactions and 29 genes.
The model file names no subsystems; reactions are grouped by the subsystem or pathway that their identifiers have in BiGG, VMH, KEGG or MetaCyc, so a group may be only a fragment of its pathway.

1. Acetylornithine deacetylase, EC 3.5.1.16
   N2-Acetyl-L-ornithine + H2O → Acetate + Ornithine  (cytosol)
   Genes: WP_053059252.1 or WP_082135053.1

2. Ornithine carbamoyltransferase, EC 2.1.3.3
   Carbamoyl phosphate + Ornithine ⇌ L-Citrulline + H+ + Phosphate  (cytosol)
   Genes: WP_047819963.1

3. Argininosuccinate synthase, EC 6.3.4.5
   L-Aspartate + ATP + L-Citrulline → AMP + N(omega)-(L-Arginino)succinate + H+ + Diphosphate  (cytosol)
   Genes: WP_047820323.1

4. Argininosuccinate lyase, EC 4.3.2.1
   N(omega)-(L-Arginino)succinate ⇌ L-Arginine + Fumarate  (cytosol)
   Genes: WP_082134917.1

5. L Arginine pyruvate transaminase, EC 2.6.1.84
   L-Arginine + Pyruvate ⇌ L-Alanine + 2-Oxoarginine  (cytosol)
   Genes: WP_047820133.1

6. Oxoarginine decarboxylase, EC 4.1.1.75
   H+ + 2-Oxoarginine → CO2 + 4-Guanidinobutanal  (cytosol)

7. 4 Guanidinobutanoate, EC 1.2.1.54
   H2O + Nicotinamide adenine dinucleotide + 4-Guanidinobutanal → 2 H+ + Nicotinamide adenine dinucleotide - reduced + 4 Guanidinobutanoate  (cytosol)
   Genes: WP_007015988.1

8. 4-Guanidinobutanoate amidinohydrolase, EC 3.5.3.7
   H2O + 4 Guanidinobutanoate → 4-Aminobutanoate + Urea  (cytosol)

9. Arginine succinyltransferase, EC 2.3.1.109
   L-Arginine + Succinyl-CoA → Coenzyme A + H+ + N2-Succinyl-L-arginine  (cytosol)
   Genes: WP_047819867.1

10. Succinylarginine dihydrolase, EC 3.5.3.23
   2 H+ + 2 H2O + N2-Succinyl-L-arginine → CO2 + 2 Ammonium + N2-Succinyl-L-ornithine  (cytosol)
   Genes: WP_047819866.1 or WP_047819962.1

11. Succinylornithine transaminase, EC 2.6.1.81
   2-Oxoglutarate + N2-Succinyl-L-ornithine → L-Glutamate + N2-Succinyl-L-glutamate 5-semialdehyde  (cytosol)
   Genes: WP_047819866.1 or WP_047819962.1

12. N-acetylglutamate synthase, EC 2.3.1.1
   Acetyl-CoA + L-Glutamate → N-Acetyl-L-glutamate + Coenzyme A + H+  (cytosol)
   Genes: WP_047820387.1

13. Acetylglutamate kinase, EC 2.7.2.8
   N-Acetyl-L-glutamate + ATP → N-Acetyl-L-glutamyl 5-phosphate + ADP  (cytosol)
   Genes: WP_047819849.1

14. N-acetyl-g-glutamyl-phosphate reductase, EC 1.2.1.38
   N-Acetyl-L-glutamate 5-semialdehyde + Nicotinamide adenine dinucleotide phosphate + Phosphate ⇌ N-Acetyl-L-glutamyl 5-phosphate + H+ + Nicotinamide adenine dinucleotide phosphate - reduced  (cytosol)
   Genes: WP_047821731.1

15. Acetylornithine transaminase, EC 2.6.1.11
   N2-Acetyl-L-ornithine + 2-Oxoglutarate ⇌ N-Acetyl-L-glutamate 5-semialdehyde + L-Glutamate  (cytosol)
   Genes: WP_047819962.1

16. N-acetylornithine deacetylase
   N-Acetyl-L-glutamate 5-semialdehyde + H2O → Acetate + L-Glutamate 5-semialdehyde  (cytosol)
   Genes: WP_053059252.1 or WP_082135053.1

17. L-glutamate 5-semialdehyde dehydratase (spontaneous)
   L-Glutamate 5-semialdehyde → 1-Pyrroline-5-carboxylate + H+ + H2O  (cytosol)
   Genes: none (spontaneous)

18. 1-pyrroline-5-carboxylate dehydrogenase, EC 1.5.1.12
   1-Pyrroline-5-carboxylate + 2 H2O + Nicotinamide adenine dinucleotide → L-Glutamate + H+ + Nicotinamide adenine dinucleotide - reduced  (cytosol)
   Genes: WP_047820187.1

19. Glutamate 5-kinase, EC 2.7.2.11
   ATP + L-Glutamate → ADP + L-Glutamate 5-phosphate  (cytosol)
   Genes: WP_047821586.1

20. Glutamate-5-semialdehyde dehydrogenase, EC 1.2.1.41
   L-Glutamate 5-phosphate + H+ + Nicotinamide adenine dinucleotide phosphate - reduced → L-Glutamate 5-semialdehyde + Nicotinamide adenine dinucleotide phosphate + Phosphate  (cytosol)
   Genes: WP_047822499.1

21. Pyrroline-5-carboxylate reductase, EC 1.5.1.2
   1-Pyrroline-5-carboxylate + 2 H+ + Nicotinamide adenine dinucleotide phosphate - reduced → Nicotinamide adenine dinucleotide phosphate + L-Proline  (cytosol)
   Genes: WP_047821685.1

22. Proline dehydrogenase, EC 1.5.99.8
   Flavin adenine dinucleotide oxidized + L-Proline → 1-Pyrroline-5-carboxylate + Flavin adenine dinucleotide reduced + H+  (cytosol)
   Genes: WP_047820187.1

23. Succinylglutamic semialdehyde dehydrogenase, EC 1.2.1.71
   H2O + Nicotinamide adenine dinucleotide + N2-Succinyl-L-glutamate 5-semialdehyde → 2 H+ + Nicotinamide adenine dinucleotide - reduced + N2-Succinyl-L-glutamate  (cytosol)
   Genes: WP_047821258.1

24. Succinylglutamate desuccinylase, EC 3.5.1.96
   H2O + N2-Succinyl-L-glutamate → L-Glutamate + Succinate  (cytosol)

25. Ornithine cyclodeaminase, EC 4.3.1.12
   Ornithine → Ammonium + L-Proline  (cytosol)
   Genes: WP_082134886.1

26. Ornithine Decarboxylase, EC 4.1.1.17
   H+ + Ornithine → CO2 + Putrescine  (cytosol)
   Genes: WP_047821088.1

27. Putrescine Transaminase, EC 2.6.1.82
   2-Oxoglutarate + Putrescine → 4-Aminobutanal + L-Glutamate  (cytosol)

28. Aminobutyraldehyde dehydrogenase, EC 1.2.1.3
   4-Aminobutanal + H2O + Nicotinamide adenine dinucleotide → 4-Aminobutanoate + 2 H+ + Nicotinamide adenine dinucleotide - reduced  (cytosol)
   Genes: WP_047821676.1

29. Ornithine transaminase, EC 2.6.1.13
   2-Oxoglutarate + Ornithine → L-Glutamate + L-Glutamate 5-semialdehyde  (cytosol)
   Genes: WP_047819962.1

30. Aminopeptidase (pro-gly)
   H2O + L-Prolinylglycine → Glycine + L-Proline  (cytosol)
   Genes: WP_047819871.1 or WP_047821725.1 or WP_047823110.1

31. Carbamoyl-phosphate synthase (glutamine-hydrolysing), EC 6.3.5.5
   2 ATP + L-Glutamine + H2O + Bicarbonate → 2 ADP + Carbamoyl phosphate + L-Glutamate + 2 H+ + Phosphate  (cytosol)
   Genes: WP_047820469.1 or WP_047820471.1 or (WP_047820469.1 and WP_047820471.1)

32. Succinate-semialdehyde dehydrogenase (NAD), EC 1.2.1.24
   H2O + Nicotinamide adenine dinucleotide + Succinic semialdehyde → 2 H+ + Nicotinamide adenine dinucleotide - reduced + Succinate  (cytosol)
   Genes: WP_047819539.1 or WP_047819541.1 or WP_047824526.1

33. Succinate-semialdehyde dehydrogenase (NADP), EC 1.2.1.79
   H2O + Nicotinamide adenine dinucleotide phosphate + Succinic semialdehyde → 2 H+ + Nicotinamide adenine dinucleotide phosphate - reduced + Succinate  (cytosol)
   Genes: WP_047819539.1 or WP_047819541.1 or WP_047824526.1

Subsystem: Arginine and proline metabolism